NAD(+) biosynthesis in Mycolicibacterium neworleansense

Class: Cofactor biosynthesis. Proteins placed by automatic annotation (unreviewed entries).

Sub-pathway: iminoaspartate from L-aspartate (oxidase route)
Step 1 of 1: L-aspartate oxidase (EC 1.4.3.16). Genes: nadB (BN2156_01353, A0A0H5RKG7)
  L-aspartate + O2 = iminosuccinate + H2O2 [RHEA:25876]

Sub-pathway: nicotinate D-ribonucleotide from nicotinate
Step 1 of 1: nicotinate phosphoribosyltransferase (EC 6.3.4.21). Genes: pncB (BN2156_00021, A0A0H5RI40)
  5-phospho-alpha-D-ribose 1-diphosphate + nicotinate + ATP + H2O = nicotinate beta-D-ribonucleotide + ADP + phosphate + diphosphate [RHEA:36163]

Sub-pathway: nicotinate D-ribonucleotide from quinolinate
Step 1 of 1: nicotinate-nucleotide diphosphorylase (carboxylating) (EC 2.4.2.19). Genes: BN2156_01352 (A0A0H5RLZ8)
  nicotinate beta-D-ribonucleotide + CO2 + diphosphate = quinolinate + 5-phospho-alpha-D-ribose 1-diphosphate + 2 H(+) [RHEA:12733]

Sub-pathway: deamido-NAD(+) from nicotinate D-ribonucleotide
Step 1 of 1: nicotinate-nucleotide adenylyltransferase (EC 2.7.7.18). Genes: nadD (BN2156_00373, A0A0H5RIF1)
  nicotinate beta-D-ribonucleotide + ATP + H(+) = deamido-NAD(+) + diphosphate [RHEA:22860]

Sub-pathway: NAD(+) from deamido-NAD(+) (L-Gln route)
Step 1 of 1: NAD(+) synthase (glutamine-hydrolyzing) (EC 6.3.5.1). Genes: nadE (BN2156_00366, A0A0H5RXT5)
  deamido-NAD(+) + L-glutamine + ATP + H2O = L-glutamate + AMP + diphosphate + NAD(+) + H(+) [RHEA:24384]

Not placed at a step:
Other members. Genes: nadA (BN2156_01354, A0A0H5S0G6)
